Predicted complex CDV3-NDRG1-NHERF1-TLN1 and others
Organism: Homo sapiens
Complex Portal accession: CPX-14144

Components:
NHERF1 (Na(+)/H(+) exchange regulatory cofactor NHE-RF1, UniProt O14745)
NDRG1 (Protein NDRG1, UniProt Q92597)
VAT1 (NADPH-dependent quinone oxidoreductase VAT1, UniProt Q99536)
UBE2T (Ubiquitin-conjugating enzyme E2 T, UniProt Q9NPD8)
CDV3 (Protein CDV3 homolog, UniProt Q9UKY7)
TLN1 (Talin-1, UniProt Q9Y490)

hu.MAP: huMAP3_09166.1
Evidence: machine learning method evidence used in automatic assertion (ECO:0008004)